Organism: Saccharum spontaneum
Source: MapMan bin assignment (PLAZA 5.0)

Genes assigned to this bin (3):
- Sspon.01G0062740-1D
- Sspon.01G0062740-1P
- Sspon.01G0062740-2P

MapMan bin: RNA biosynthesis > organelle machinery > RNA polymerase activities > plastid-encoded RNA polymerase (PEP) complex > regulatory co-factor components > FSD2-interacting component PRDA1
Identifier: 15.6.1.2.3.10
Parent bin: RNA biosynthesis > organelle machinery > RNA polymerase activities > plastid-encoded RNA polymerase (PEP) complex > regulatory co-factor components
